Inositol phosphate metabolism - Aliarcobacter trophiarum
KEGG pathway atp00562
Organism: Aliarcobacter trophiarum (Prokaryotes > Bacteria > Campylobacterota > Aliarcobacter)
The steps and any description are KEGG's general ones. This genome's genes are matched to them by orthology.
Class: Metabolism > Carbohydrate metabolism

Reactions
  1D-myo-Inositol 3-phosphate => myo-Inositol. 1D-myo-Inositol 3-phosphate + H2O <=> myo-Inositol + Orthophosphate (R01187, EC 3.1.3.25). Catalysed by myo-inositol-1(or 4)-monophosphatase: ATR_0501, suhB (ATR_1536).
  Inositol 1-phosphate => myo-Inositol. Inositol 1-phosphate + H2O <=> myo-Inositol + Orthophosphate (R01185, EC 3.1.3.25). Catalysed by myo-inositol-1(or 4)-monophosphatase: ATR_0501, suhB.
  Glycerone phosphate => D-Glyceraldehyde 3-phosphate. D-Glyceraldehyde 3-phosphate <=> Glycerone phosphate (R01015, EC 5.3.1.1). Catalysed by triosephosphate isomerase (TIM): tpiA (ATR_0277).
  myo-Inositol 4-phosphate => myo-Inositol. myo-Inositol 4-phosphate + H2O <=> myo-Inositol + Orthophosphate (R01186, EC 3.1.3.25). Catalysed by myo-inositol-1(or 4)-monophosphatase: ATR_0501, suhB.
